Cobalamin transport and metabolism - Mauremys reevesii (Reeves's turtle)
KEGG pathway mrv04980
Organism: Mauremys reevesii (Reeves's turtle) (Eukaryotes > Animals > Reptiles > Testudines)
Derived from the reference map by orthology, which does not show that the pathway is active here.
Class: Organismal Systems > Digestive system

Interactions and regulation (reference wiring, genes placed by orthology):
120393382 [TCN1] binds Cyanocobalamin/Methylcobalamin/Cobamide coenzyme.
ZNF76/ZNF143 binds HCFC1.
ZNF76/ZNF143 is linked to THAP11 (relation type not given).
HCFC1 induces expression of MMACHC.
MMAB activates Cob(II)alamin by binding.
Cobamide coenzyme activates MMUT.
Cobamide coenzyme binds MMAA.
MMAA binds MMUT.
120393387 [CBLIF] binds Cyanocobalamin/Methylcobalamin/Cobamide coenzyme.
TCN2 binds Cyanocobalamin/Methylcobalamin/Cobamide coenzyme.
TCN2 dissociates from Cyanocobalamin/Methylcobalamin/Cobamide coenzyme.
Hydroxocobalamin/Cyanocobalamin/Methylcobalamin activates MMACHC by binding.
Cob(II)alamin binds MMADHC.
Cob(II)alamin activates MMADHC by binding.
MMADHC changes state to Cob(II)alamin.
[Methionine synthase]-cob(II)alamin activates MTRR by binding.

Genes:
MTR (120401372): 5-methyltetrahydrofolate--homocysteine methyltransferase [K00548; EC 2.1.1.13]
MTRR (120397426): methionine synthase reductase [K00597; EC 1.16.1.8]
MMAB (120386110): cob(I)alamin adenosyltransferase [K00798; EC 2.5.1.17]
MMUT (120401774): methylmalonyl-CoA mutase [K01847; EC 5.4.99.2]
ABCD4 (120403271): lysosomal cobalamin transporter ABCD4 isoform X1 [K05678; EC 7.6.2.8]
MMAA (120406320): GTPase [K07588; EC 3.6.5.-]
PRDX1 (120370928): peroxiredoxin-1 [K13279; EC 1.11.1.24]
120380050: peroxiredoxin-1-like [K13279; EC 1.11.1.24]
120393387: gastric intrinsic factor [K14615]
LMBRD1 (120401322): LMBR1 domain-containing protein 1 [K14617]
MMACHC (120370022): cyanocobalamin reductase (cyanide-eliminating) / alkylcobalamin dealkylase [K14618; EC 1.16.1.6, 2.5.1.151]
TCN2 (120386368): transcobalamin-2 [K14619]
HCFC1 (120388498): LOW QUALITY PROTEIN: host cell factor 1 [K14966]
ZNF76 (120403602): zinc finger protein 143/76 [K20828]
ZNF143 (120404500): zinc finger protein 143/76 [K20828]
THAP11 (120384645): THAP domain-containing protein 11 [K23211]
120393382: transcobalamin-1 [K25741]
MMADHC (120374553): cobalamin trafficking protein CblD [K26006]
